Organism: Streptomyces mesophilus. Proteins placed by automatic annotation (unreviewed entries).

Sub-pathway: pyridoxal 5'-phosphate from pyridoxine 5'-phosphate
Step 1 of 1: pyridoxal 5'-phosphate synthase (EC 1.4.3.5). Genes: pdxH (G6045_40345, A0A6G4XXD8)
  pyridoxine 5'-phosphate + O2 = pyridoxal 5'-phosphate + H2O2 [RHEA:15149]
  pyridoxamine 5'-phosphate + O2 + H2O = pyridoxal 5'-phosphate + H2O2 + NH4(+) [RHEA:15817]

Pathway: pyridoxal 5'-phosphate salvage (cofactor metabolism) in Streptomyces mesophilus.
